Quinolate metabolism in Strigamia maritima

Class: Secondary metabolite metabolism. Proteins placed by automatic annotation (unreviewed entries).

Member: aminocarboxymuconate-semialdehyde decarboxylase (EC 4.1.1.45). Genes: SMAR013888 (T1JJ58)
  (2Z,4Z)-2-amino-3-carboxymuconate 6-semialdehyde + H(+) = 2-aminomuconate 6-semialdehyde + CO2 [RHEA:16557]
